L-threonine degradation via oxydo-reductase pathway in Proteus vulgaris

Class: Amino-acid degradation. Proteins placed by automatic annotation (unreviewed entries).

Sub-pathway: glycine from L-threonine
Step 1 of 2: L-threonine 3-dehydrogenase (EC 1.1.1.103). Genes: tdh (GTH24_00205, A0A379F8K5)
  L-threonine + NAD(+) = (2S)-2-amino-3-oxobutanoate + NADH + H(+) [RHEA:13161]
Step 2 of 2: glycine C-acetyltransferase (EC 2.3.1.29). Genes: kbl (GTH24_00200, A0A6G6SFF5)
  glycine + acetyl-CoA = (2S)-2-amino-3-oxobutanoate + CoA [RHEA:20736]
